PlantSEED subsystem: Isoprenoid biosynthesis, mevalonate branch

Organism: Ricinus communis. PlantSEED functional roles with their genes and reactions; genes were assigned by protein similarity to curated Arabidopsis enzymes.

Acetyl-CoA acetyltransferase (EC 2.3.1.9)
  genes: 29904.m002984, 30204.m001789, 29826.m000730, 29732.m000314
  2 Acetyl-CoA <=> CoA + Acetoacetyl-CoA
Hydroxymethylglutaryl-CoA synthase (EC 2.3.3.10)
  genes: 30190.m011109
  H2O + Acetyl-CoA + Acetoacetyl-CoA => CoA + H+ + HMG-CoA
Hydroxymethylglutaryl-CoA reductase (EC 1.1.1.34)
  genes: 30170.m013805, 29682.m000571, 30162.m001288
  2 NADP + CoA + Mevalonic acid <=> 2 NADPH + 2 H+ + HMG-CoA
Mevalonate kinase (EC 2.7.1.36)
  genes: 29656.m000490, 30128.m008760
  ATP + Mevalonic acid <=> ADP + H+ + 5-phosphomevalonate
Phosphomevalonate kinase (EC 2.7.4.2)
  genes: 29736.m002105
  ATP + H+ + 5-phosphomevalonate <=> ADP + 5-diphosphomevalonate
Diphosphomevalonate decarboxylase (EC 4.1.1.33)
  genes: 29839.m000431
  ATP + 5-diphosphomevalonate => ADP + Phosphate + CO2 + H+ + Isopentenyldiphosphate
Isopentenyl-diphosphate delta-isomerase (EC 5.3.3.2)
  genes: 29929.m004583
  Isopentenyldiphosphate <=> DMAPP

Class: Cofactors

MetaCyc pathways covered: mevalonate pathway I